Organism: Canis lupus familiaris

Receptors in cell-cell communication lists:
1. CD177: listed by ConnectomeDB2025; inferred from the human pair; PMID 30236159

Ligand: ELANE